glycine cleavage

Organism: Physcomitrella patens
Source: MossCyc enzyme list, placed on PMN pathways by enzyme name (computationally predicted pathway/genome database)

Identifier: GLYCLEAV-PWY
Synonyms: glycine cleavage system; glycine decarboxylase complex; gcv system; glycine cleavage complex
Pathway class: Glycine Degradation
Evidence in the reference record: experimental

Summary (from the reference record of this pathway):
General Background 2-oxo acid dehydrogenase complexes convert 2-oxo acids to the corresponding acyl-CoA derivatives and produce NADH and CO2 in an irreversible reaction. Five members of this family are known at present, including the pyruvate dehydrogenase complex (PDHC), the 2-oxoglutarate dehydrogenase complex (OGDHC), the branched-chain α-keto acid dehydrogenase complex (BCDHC), the glycine cleavage complex (GDHC - this pathway), and the acetoin dehydrogenase complex (ADHC). They all function at strategic points in (usually aerobic) catabolic pathways and are subject to stringent control [PMID 9655933]. With the exception of GDHC, the 2-oxo acid dehydrogenase complexes share a common structure. They consist of three main components, namely a 2-oxo acid dehydrogenase (E1), a dihydrolipoamide acyltransferase (E2), and dihydrolipoamide dehydrogenase (E3). In Gram-positive bacteria and mitochondria, the E1 component is a heterodimer composed of two subunits, while in Gram-negative bacteria it is made of a single type of subunit. In all cases described so far, many copies of each subunit assemble to form the full complex. For example, the Escherichia coli K-12 pyruvate dehydrogenase comprises 24, 24, and 12 units of the E1, E2, and E3 components, respectively. The core of the complex is made of either 24 (Gram-negative bacteria) or 60 (mitochondria) E2 units, which contain the lipoyl active site in the form of lipoyllysine, as well as binding sites for the other two subunits. E1, which contains a thiamine diphosphate cofactor, catalyzes the binding of the 2-oxo acid to the lipoyl group of E2, which then transfers an acyl group (the nature of the acyl group depends on the particular enzyme) to coenzyme A, forming an acyl-CoA. During this transfer, the lipoyl group is reduced to dihydrolipoyl. E3 then transfers the protons to NAD, forming NADH and restoring the dihydrolipoyllysine group back to lipoyllysine. Cryoelectron microscopy of PDHC from Geobacillus stearothermophilus [PMID 12411477] and ox kidney [PMID 11752427] has revealed that the E2 inner core is surrounded by an outer shell of E1 and E3 components, with the lipoyl domains confined to the annular space between them where they must make successive journeys between the three types of active sites (E1-E3), which are physically far apart [PMID 12795594]. About This Pathway In eukaryotes the mitochondrial glycine cleavage complex (glycine decarboxylase complex) is a loosely-associated multienzyme complex that catalyzes the oxidative cleavage of glycine to carbon dioxide, ammonia, and a methylene group, in a multistep reaction (in [PMID 15791207]). The methylene group, carried by 5,10-methylenetetrahydropteroyl mono-L-glutamate, enters cellular one-carbon metabolism. In mammals, it is the primary pathway for glycine catabolism [PMID 6402507]. The glycine cleavage complex is composed of four different proteins: the P-protein (EC 1.4.4.2, glycine dehydrogenase (aminomethyl-transferring)); the T-protein (EC 2.1.2.10, aminomethyltransferase); the L-protein (EC 1.8.1.4, dihydrolipoyl dehydrogenase); and the H-protein (lipoyl-carrier protein, a non-enzyme that contains a lipoyl group that interacts successively with the three other components of the complex during the enzymatic reactions. The L-protein (also known as the E3 component) also participates in the pyruvate decarboxylation to acetyl CoA, the 2-oxoglutarate decarboxylation to succinyl-CoA, and the 2-oxoisovalerate decarboxylation to isobutanoyl-CoA multienzyme systems. In plants, this complex is known as the glycine decarboxylase complex and functions in photorespiration. Its components from the mitochondria of Pisum sativum (pea) leaf have been extensively studied [PMID 3080433] and reviewed in [PMID 11286922]. In vertebrates, the components of the glycine cleavage complex from Gallus gallus (chicken) have been well studied [PMID 1993704, 1526969, 1993703]. The glycine cleavage complex is also present in bacteria as shown here for the Escherichia coli glycine cleavage system [PMID 11495998]. In addition, components of the glycine cleavage complex have been characterized in archaea including the T-protein from Pyrococcus horikoshii [PMID 15272174] and the L-protein from halophilic archaebacteria [PMID 6426463, 8655478] (although the role of the L-protein in glycine metabolism in halophiles is unclear [PMID 8655478]). In yeast, studies have been done on the regulation of genes encoding components of the glycine cleavage complex [PMID 12702322]. In humans, non-ketotic hyperglycinemia results from deficiency-causing mutations in the genes encoding P-protein, or T-protein. This autosomal recessively inherited disorder results in accumulation of large amounts of glycine in body fluids such as plasma and cerebrospinal fluid, causing severe neurological symptoms [PMID 16450403] and in [PMID 16051266]. Mutations in gene DLD that encodes L-protein can result in lipoamide dehydrogenase deficiency, a disease with multiple physiological symptoms and significant morbidity [PMID 9934985]. Crystal structures of the components of the glycine cleavage complex have been determined from plant, animal, and bacterial sources. References include: P-protein [PMID 15791207], T-protein [PMID 15272174, 16051266], L-protein [PMID 10806386], and H-protein [PMID 10806386]. The reactions of the glycine cleavage complex are reversible, and also provide a route for glycine biosynthesis (see MetaCyc pathway glycine biosynthesis II).

Reactions in order:
1. glycine + a [glycine-cleavage complex H protein] N6-[(R)-lipoyl]-L-lysine + H+ <=> a [glycine-cleavage complex H protein] N6-aminomethyldihydrolipoyl-L-lysine + CO2 (EC 1.4.4.2; GCVP-RXN)
   enzyme: glycine decarboxylase, encoded by Pp3c13_14900, Pp3c27_5030, Pp3c16_4550, Pp3c16_4520
   follows step 3
2. a [glycine-cleavage complex H protein] N6-aminomethyldihydrolipoyl-L-lysine + a tetrahydrofolate <=> a [glycine-cleavage complex H protein] N6-dihydrolipoyl-L-lysine + a 5,10-methylenetetrahydrofolate + ammonium (EC 2.1.2.10; GCVT-RXN)
   enzyme: aminomethyltransferase, encoded by Pp3c9_20800, Pp3c4_15010, Pp3c12_9500
3. a [glycine-cleavage complex H protein] N6-dihydrolipoyl-L-lysine + NAD+ <=> a [glycine-cleavage complex H protein] N6-[(R)-lipoyl]-L-lysine + NADH + H+ (EC 1.8.1.4; RXN-8629)
   no enzyme is linked to this step in the database

Genes (7): Pp3c13_14900, Pp3c27_5030, Pp3c16_4550, Pp3c16_4520, Pp3c9_20800, Pp3c4_15010, Pp3c12_9500
